Pathway: Sulfur metabolism - Silvanigrella aquatica
KEGG pathway saqi00920
Organism: Silvanigrella aquatica (Prokaryotes > Bacteria > Bdellovibrionota > Silvanigrella)
The steps and any description are KEGG's general ones. This genome's genes are matched to them by orthology.
Class: Metabolism > Energy metabolism

Reactions
- 3-(Methylthio)propanoyl-CoA => 3-(Methylthio)acryloyl-CoA. 3-(Methylthio)propanoyl-CoA + Acceptor <=> 3-(Methylthio)acryloyl-CoA + Reduced acceptor (R11130, EC 1.3.99.41). Catalysed by 3-(methylsulfanyl)propanoyl-CoA dehydrogenase: AXG55_09110.
- O-Acetyl-L-serine + Hydrogen sulfide => L-Cysteine. O-Acetyl-L-serine + Hydrogen sulfide <=> L-Cysteine + Acetate (R00897, EC 2.5.1.47). Catalysed by cysteine synthase: AXG55_11805.

Other genes on the map
- AXG55_09795: hypothetical protein [K15555; EC 7.6.2.14]
